Organism: Triticum dicoccoides
Source: MapMan bin assignment (PLAZA 5.0)

Genes assigned to this bin (2):
- TRIDC6AG033510
- TRIDC6BG039920

MapMan bin: Protein biosynthesis > translation initiation > eIF2A-eIF5B initiator tRNA carrier complex > component eIF2A
Identifier: 17.4.3.1
Parent bin: Protein biosynthesis > translation initiation > eIF2A-eIF5B initiator tRNA carrier complex
